One subsystem of EMBL GEMs Microbacterium hominis NBRC 15708, a genome-scale metabolic model of Microbacterium hominis NBRC 15708: 12 reactions and 13 genes.
The model file names no subsystems; reactions are grouped by the subsystem or pathway that their identifiers have in BiGG, VMH, KEGG or MetaCyc, so a group may be only a fragment of its pathway.

reaction | equation | compartment | EC | gene rule | PMID
Sedoheptulose 1,7-bisphosphate D-glyceraldehyde-3-phosphate-lyase | Sedoheptulose 1,7-bisphosphate ⇌ Dihydroxyacetone phosphate + D-Erythrose 4-phosphate | cytosol | 4.1.2.13 | WP_060959019.1 | -
Transaldolase | Glyceraldehyde 3-phosphate + Sedoheptulose 7-phosphate ⇌ D-Erythrose 4-phosphate + D-Fructose 6-phosphate | cytosol | 2.2.1.2 | WP_060958698.1 | -
Transketolase | D-Erythrose 4-phosphate + D-Xylulose 5-phosphate ⇌ D-Fructose 6-phosphate + Glyceraldehyde 3-phosphate | cytosol | 2.2.1.1 | WP_061781721.1 | -
Transketolase | Alpha-D-Ribose 5-phosphate + D-Xylulose 5-phosphate ⇌ Glyceraldehyde 3-phosphate + Sedoheptulose 7-phosphate | cytosol | 2.2.1.1 | WP_061781721.1 | -
Beta-D-Glucose-6-phosphate NADP+ 1-oxoreductase | NADP+ + Beta D glucose 6 phosphate → 6-phospho-D-glucono-1,5-lactone + H+ + NADPH | cytosol | 1.1.1.49 | WP_061782128.1 | -
Glucose 6-phosphate dehydrogenase | D-Glucose 6-phosphate + NADP+ ⇌ 6-phospho-D-glucono-1,5-lactone + H+ + NADPH | cytosol | 1.1.1.49 | WP_060958700.1 or WP_061782128.1 | -
6-phosphogluconolactonase | 6-phospho-D-glucono-1,5-lactone + H2O → 6-Phospho-D-gluconate + H+ | cytosol | 3.1.1.31 | WP_060958702.1 or WP_060959643.1 or WP_060959992.1 | -
6-phosphogluconate dehydratase | 6-Phospho-D-gluconate → 2-Dehydro-3-deoxy-D-gluconate 6-phosphate + H2O | cytosol | 4.2.1.12 | - | -
2-dehydro-3-deoxy-phosphogluconate aldolase | 2-Dehydro-3-deoxy-D-gluconate 6-phosphate → Glyceraldehyde 3-phosphate + Pyruvate | cytosol | 4.1.2.55 | WP_060960385.1 | -
Phosphogluconate dehydrogenase | 6-Phospho-D-gluconate + NADP+ → CO2 + NADPH + D-Ribulose 5-phosphate | cytosol | 1.1.1.44 | WP_060959848.1 | -
Ribulose 5-phosphate 3-epimerase | D-Ribulose 5-phosphate ⇌ D-Xylulose 5-phosphate | cytosol | 5.1.3.1 | WP_061781744.1 | -
Ribose-5-phosphate isomerase | Alpha-D-Ribose 5-phosphate ⇌ D-Ribulose 5-phosphate | cytosol | 5.3.1.6 | WP_060958532.1 or WP_061782557.1 | -

Genes: WP_060960385.1, WP_060959019.1, WP_061782128.1, WP_060958700.1, WP_060959848.1, WP_060958702.1, WP_060959643.1, WP_060959992.1, WP_061781744.1, WP_060958532.1, WP_061782557.1, WP_060958698.1, WP_061781721.1

Subsystem: Pentose phosphate pathway